Pathway: Base excision repair - Buttiauxella sp. 3AFRM03
KEGG pathway buf03410
Organism: Buttiauxella sp. 3AFRM03 (Prokaryotes > Bacteria > Enterobacteria > Buttiauxella)
Projected from a reference pathway through KEGG orthologs, so not all of it need apply to this organism.
Class: Genetic Information Processing > Replication and repair

[Genes]
* D8682_03950: endonuclease III [K10773; EC 3.2.2.-, 4.2.99.18]
* D8682_21235: uracil-DNA glycosylase [K03648; EC 3.2.2.27]
* D8682_11645: adenine DNA glycosylase [K03575; EC 3.2.2.31]
* D8682_15215: bifunctional DNA-formamidopyrimidine glycosylase/DNA-(apurinic or apyrimidinic site) lyase [K10563; EC 3.2.2.23, 4.2.99.18]
* D8682_22710: endonuclease VIII [K05522; EC 3.2.2.-, 4.2.99.18]
* D8682_23870: DNA-3-methyladenine glycosylase 2 [K01247; EC 3.2.2.21]
* D8682_15835: DNA-3-methyladenine glycosylase I [K01246; EC 3.2.2.20]
* D8682_24960: exodeoxyribonuclease III [K01142; EC 3.1.11.2]
* D8682_23125: deoxyribonuclease IV [K01151; EC 3.1.21.2]
* polA (D8682_15375): DNA polymerase I [K02335; EC 2.7.7.7]
* recJ (D8682_19620): single-stranded-DNA-specific exonuclease RecJ [K07462; EC 3.1.-.-]
* ligB (D8682_15270): NAD-dependent DNA ligase LigB [K01972; EC 6.5.1.2]
* ligA (D8682_21955): NAD-dependent DNA ligase LigA [K01972; EC 6.5.1.2]
